# AALP_AAs62283U000200 targets

Organism: Arabis alpina
Source: PlantRegMap
Method: promoter scan with the factor's binding motif, no further support

Genes with the motif in their promoter (209):
AALP_AA1G016500, AALP_AA1G030600, AALP_AA1G045400, AALP_AA1G049800, AALP_AA1G062900, AALP_AA1G074300, AALP_AA1G082700, AALP_AA1G085700, AALP_AA1G086000, AALP_AA1G086100, AALP_AA1G090200, AALP_AA1G098800, AALP_AA1G116500, AALP_AA1G123400, AALP_AA1G174000, AALP_AA1G175600, AALP_AA1G202800, AALP_AA1G208500, AALP_AA1G238300, AALP_AA1G249700, AALP_AA1G256400, AALP_AA1G256900, AALP_AA1G267500, AALP_AA1G304000, AALP_AA1G323400,
AALP_AA1G323900, AALP_AA1G334500, AALP_AA1G336300, AALP_AA1G337000, AALP_AA1G337100, AALP_AA1G341500, AALP_AA1G342600, AALP_AA1G347100, AALP_AA1G350000, AALP_AA2G021400, AALP_AA2G030300, AALP_AA2G057900, AALP_AA2G103400, AALP_AA2G103700, AALP_AA2G104300, AALP_AA2G105600, AALP_AA2G114400, AALP_AA2G121900, AALP_AA2G165200, AALP_AA2G173700, AALP_AA2G178700, AALP_AA2G183700, AALP_AA2G219800, AALP_AA2G226900, AALP_AA2G232300,
AALP_AA2G259700, AALP_AA3G002600, AALP_AA3G009100, AALP_AA3G025600, AALP_AA3G029100, AALP_AA3G029200, AALP_AA3G071200, AALP_AA3G076200, AALP_AA3G107100, AALP_AA3G112300, AALP_AA3G114600, AALP_AA3G128100, AALP_AA3G140700, AALP_AA3G141200, AALP_AA3G195700, AALP_AA3G198000, AALP_AA3G212800, AALP_AA3G219300, AALP_AA3G293000, AALP_AA3G297200, AALP_AA3G314700, AALP_AA3G324200, AALP_AA3G359700, AALP_AA4G030500, AALP_AA4G039000,
AALP_AA4G053600, AALP_AA4G083300, AALP_AA4G089400, AALP_AA4G095400, AALP_AA4G106500, AALP_AA4G156300, AALP_AA4G172100, AALP_AA4G209200, AALP_AA4G209300, AALP_AA4G215900, AALP_AA4G233400, AALP_AA4G233900, AALP_AA5G057700, AALP_AA5G060600, AALP_AA5G062700, AALP_AA5G073900, AALP_AA5G087200, AALP_AA5G089800, AALP_AA5G102900, AALP_AA5G115000, AALP_AA5G141200, AALP_AA5G160900, AALP_AA5G165600, AALP_AA5G165700, AALP_AA5G171800,
AALP_AA5G196100, AALP_AA5G198800, AALP_AA5G198900, AALP_AA5G225100, AALP_AA5G225600, AALP_AA5G239000, AALP_AA5G256300, AALP_AA5G258600, AALP_AA5G263200, AALP_AA5G266900, AALP_AA5G274700, AALP_AA6G005500, AALP_AA6G009400, AALP_AA6G016200, AALP_AA6G044600, AALP_AA6G068600, AALP_AA6G089300, AALP_AA6G112700, AALP_AA6G115400, AALP_AA6G116800, AALP_AA6G122200, AALP_AA6G127500, AALP_AA6G138900, AALP_AA6G141200, AALP_AA6G147800,
AALP_AA6G149300, AALP_AA6G168900, AALP_AA6G215100, AALP_AA6G217800, AALP_AA6G239000, AALP_AA6G249700, AALP_AA6G255600, AALP_AA6G271700, AALP_AA6G281700, AALP_AA6G338600, AALP_AA6G338800, AALP_AA6G351100, AALP_AA6G356700, AALP_AA7G014400, AALP_AA7G022300, AALP_AA7G044000, AALP_AA7G048100, AALP_AA7G054800, AALP_AA7G098200, AALP_AA7G130500, AALP_AA7G141800, AALP_AA7G142500, AALP_AA7G146600, AALP_AA7G151100, AALP_AA7G159400,
AALP_AA7G184400, AALP_AA7G194800, AALP_AA7G230100, AALP_AA7G234700, AALP_AA7G260300, AALP_AA7G273300, AALP_AA8G011300, AALP_AA8G029100, AALP_AA8G068600, AALP_AA8G081200, AALP_AA8G120000, AALP_AA8G127700, AALP_AA8G157900, AALP_AA8G178200, AALP_AA8G181000, AALP_AA8G217000, AALP_AA8G219800, AALP_AA8G235500, AALP_AA8G275800, AALP_AA8G341300, AALP_AA8G357100, AALP_AA8G357200, AALP_AA8G372200, AALP_AA8G374300, AALP_AA8G376100,
AALP_AA8G405800, AALP_AA8G415300, AALP_AA8G426600, AALP_AA8G439400, AALP_AA8G475100, AALP_AA8G480200, AALP_AA8G502400, AALP_AA8G506100, AALP_AA8G506200, AALP_AA8G516100, AALP_AAs39376U000100, AALP_AAs42393U000200, AALP_AAs42393U000500, AALP_AAs43032U000400, AALP_AAs43988U000100, AALP_AAs45459U000100, AALP_AAs47561U000200, AALP_AAs47726U000300, AALP_AAs47945U000200, AALP_AAs48720U000100, AALP_AAs50253U000600, AALP_AAs55560U000100, AALP_AAs55588U000600, AALP_AAs59055U000200, AALP_AAs59823U000200,
AALP_AAs62749U000100, AALP_AAs64157U000200, AALP_AAs64483U000200, AALP_AAs65441U000100, AALP_AAs67888U000200, AALP_AAs69602U000100, AALP_AAs71260U000400, AALP_AAs71396U000200, PURA
